TCA cycle in Legionella micdadei ATCC 33218

Genome GCF_000953635.1 (Gammaproteobacteria); 11 of 16 orthologous groups present.

- GltA, Citrate synthase (COG0372; EC 2.3.3.16): LMI_RS07060 (WP_045099165.1, 373 aa), LMI_RS08435 (WP_045099405.1, 423 aa)
- AcnA, Aconitase A (COG1048; EC 4.2.1.3): LMI_RS07295 (WP_045099205.1, 646 aa), LMI_RS08705 (WP_045099456.1, 890 aa)
- Icd, Isocitrate dehydrogenase (COG0538; EC 1.1.1.42): LMI_RS09625 (WP_045099611.1, 418 aa)
- LeuB, Isocitrate dehydrogenase (COG0473; EC 1.1.1.42): LMI_RS15675 (WP_045100173.1, 364 aa)
- SucA, 2-oxoglutarate dehydrogenase complex, dehydrogenase (E1) component (COG0567; EC 1.2.4.2): LMI_RS01330 (WP_045098200.1, 935 aa)
- SucD, Succinyl-CoA synthetase, alpha subunit (COG0074; EC 6.2.1.5): LMI_RS01345 (WP_045098203.1, 292 aa)
- SucC, Succinyl-CoA synthetase, beta subunit (COG0045; EC 6.2.1.5): LMI_RS01340 (WP_256324284.1, 401 aa)
- SdhA, Succinate dehydrogenase, flavoprotein subunit (COG1053; EC 1.3.5.1): LMI_RS01320 (WP_045098198.1, 589 aa)
- SdhB/FrdB, Succinate dehydrogenase, Fe-S protein subunit (COG0479; EC 1.3.5.1): LMI_RS01325 (WP_045098199.1, 240 aa)
- FumC, Fumarase hydratase, class II (COG0114; EC 4.2.1.2): LMI_RS13995 (WP_045100337.1, 465 aa), LMI_RS14555 (WP_045100430.1, 462 aa)
- Mdh, Malate dehydrogenase (COG0039; EC 1.1.1.37): LMI_RS03640 (WP_045098576.1, 329 aa)
Not found in this genome: AcnB (COG1049), IcdM (COG2838), TtdA (COG1951), FumA (COG1838), AllD (COG2055)
